Pathway: Peroxisome - Gymnodinialimonas sp. 57CJ19
KEGG pathway gyj04146
Organism: Gymnodinialimonas sp. 57CJ19 (Prokaryotes > Bacteria > Alphaproteobacteria > Gymnodinialimonas)
Genes are placed on KEGG's reference pathway by orthology. The organism may not use every step.
Class: Cellular Processes > Transport and catabolism

Genes:
AADW23_02455: AMP-binding protein [K01897; EC 6.2.1.3]
nudC (AADW23_01770): (GenBank) NAD(+) diphosphatase [K03426; EC 3.6.1.22]
AADW23_08250: aminotransferase class V-fold PLP-dependent enzyme [K00830; EC 2.6.1.44, 2.6.1.45, 2.6.1.51]
AADW23_13640: NADP-dependent isocitrate dehydrogenase [K00031; EC 1.1.1.42]
AADW23_13645: NADP-dependent isocitrate dehydrogenase [K00031; EC 1.1.1.42]
AADW23_18495: hydroxymethylglutaryl-CoA lyase [K01640; EC 4.1.3.4]
AADW23_12950: superoxide dismutase [K04564; EC 1.15.1.1]
bhcA (AADW23_13090): (GenBank) L-aspartate--glyoxylate aminotransferase BhcA [K28179; EC 2.6.1.35]
